External stimuli response > virus > virus infection > susceptibility factor (EXA1)
Lupinus albus, MapMan bin assignment (PLAZA 5.0)

Identifier: 26.11.3.1
Parent bin: External stimuli response > virus > virus infection

Genes assigned to this bin (4):
Lalb_Chr24g0399001, Lalb_Chr14g0369191, Lalb_Chr11g0062361, Lalb_Chr22g0355521
